AGORA2 Enterococcus faecalis ERR2221234: Alanine and aspartate metabolism
Organism: Enterococcus faecalis ERR2221234
5 reactions and 6 genes.

1. Alanine glyoxylate aminotransferase (irreversible) (AGTi), EC 2.6.1.44
   L-alanine + glyoxylate → Glycine + Pyruvate  (cytosol)
   Genes: ERR2221234.contigs.RAST.CDS.2270 and ERR2221234.contigs.RAST.CDS.2270
   MetaNetX MNXR574

2. Alanine Racemase (ALAR), EC 5.1.1.1
   L-alanine ⇌ D-alanine  (cytosol)
   Genes: ERR2221234.contigs.RAST.CDS.774
   Rhea 20252; KEGG R00401; MetaNetX MNXR95693

3. D-alanine--D-alanine ligase (EC 6.3.2.4) (ALAALA)
   2 D-alanine + ATP → ADP + D-Alanyl-D-alanine + proton + hydrogenphosphate  (cytosol)
   MetaNetX MNXR614

4. L-Asparagine Amidohydrolase / Cyanoamino Acid Metabolism / Nitrogen Metabolism Ec:3.5.1.1 Ec:3.5.1.38 (r0127)
   L-asparagine + Water → L-aspartate + Ammonium  (cytosol)
   Genes: ERR2221234.contigs.RAST.CDS.1459
   MetaNetX MNXR81754

5. Aspartate Transaminase (ASPTA), EC 2.6.1.1
   2-Oxoglutarate + L-aspartate ⇌ L-glutamate + Oxaloacetate  (cytosol)
   Genes: ERR2221234.contigs.RAST.CDS.1952 or ERR2221234.contigs.RAST.CDS.1134 or ERR2221234.contigs.RAST.CDS.733
   Rhea 21827; KEGG R00355; MetaNetX MNXR96079

Genes: ERR2221234.contigs.RAST.CDS.2270, ERR2221234.contigs.RAST.CDS.774, ERR2221234.contigs.RAST.CDS.1952, ERR2221234.contigs.RAST.CDS.1134, ERR2221234.contigs.RAST.CDS.733, ERR2221234.contigs.RAST.CDS.1459